Lipoprotein biosynthesis (signal peptide cleavage) in Alkalihalophilus pseudofirmus OF4

Class: Protein modification. Proteins placed by automatic annotation (unreviewed entries).

Other members. Genes: lspA (BpOF4_00570, D3FTB5)
